Heme A biosynthesis in Aurantiacibacter rhizosphaerae

Class: Porphyrin-containing compound metabolism. Proteins placed by automatic annotation (unreviewed entries).

Sub-pathway: heme A from heme O
Step 1 of 1: heme a synthase (EC 1.17.99.9). Genes: ctaA (GRF63_00575, A0A844X8T9)
  Fe(II)-heme o + 2 A + H2O = Fe(II)-heme a + 2 AH2 [RHEA:63388]
